# lipid metabolic pathway

Organism: Chinchilla lanigera
Source: Rat Genome Database Pathway Ontology annotations
Evidence codes: ISO sequence orthology

The metabolic reactions involved in the oxidation, utilization and/or synthesis of lipids in tissues.

Genes annotated directly (3):
- Angptl3 (angiopoietin like 3): ISO PMID:12909640
- Angptl4 (angiopoietin like 4): ISO PMID:15863837
- Lpl (lipoprotein lipase): ISO PMID:12483461

Further genes annotated to more specific terms (241):
Fig4, Ptgs2, Etfdh, Abcd1, Hmgcl, Hmgcs1, Sqle, Acsm3, LOC102008255, Pla2g4b, Gpam, Gk, Plcb1, LOC102028874, Fdxr, Plpp2, Nme4, Pten, Elovl5, Alox15, Nsdhl, Acsl3, Acsl5, Ptdss1, Glb1,
Vim, Dhcr24, Pik3cd, Acadm, Slc27a5, Tbxas1, Pltp, Apob, Acaa2, Star, Acat1, Glyctk, Dgka, Gde1, Inpp5e, Inpp4b, Pmvk, Cbr1, Erbb2, Ptges, Ptpmt1, Pgs1, Hsd17b10, Lcat, Fdft1,
LOC102026028, Acsm4, Crat, Sgpp2, Vac14, Ebp, Sptlc1, Phyh, Becn1, Sgpl1, Cpt1a, Lipa, Srebf1, Pex14, Lss, Mecr, Sts, Etfb, Crot, Apoa4, Etfa, Ppt1, Acss3, Ache, Pikfyve,
Cds1, Lipc, Apoa2, Ephx2, Ptges2, Mvd, Apoe, Acaca, Pip4k2a, LOC102014960, LOC102022645, Acadl, Ugcg, Acat2, LOC102008593, Lypla1, Acad9, Scp2, Fdps, Cpt1b, Apoc2, Ptgds, Slc25a20, Acsl1, Pi4ka,
Oxct1, Aacs, Pip5k1a, Acss1, Gpd2, Arsa, Agps, Hadhb, Ambra1, Sptlc2, Acads, Pik3c2a, Amacr, Scarb1, Apoc1, LOC102019604, Galc, Neu3, Por, Prxl2b, Fads2, Cpt2, Pik3r4, Ltc4s, Pik3c3,
Chpt1, Hadh, Chka, LOC102011010, Pik3ca, Fasn, LOC102004889, Acer3, Pex11g, Hacl1, Chat, Cept1, Acadvl, Pemt, Cdipt, Tm7sf2, Gba1, Ptgs1, Mvk, Cerk, Aldh3a1, Enpp7, Inpp5d, Acsl6, Hsd17b7,
Ptges3, Ptdss2, Hsd11b1, Sgms1, Ugt8, LOC102006164, Lbr, Acss2, Baat, Cav2, Fdx1, Alox5, Hsd11b2, LOC102023786, Pla2g4a, Elovl4, Gla, Kdsr, Acsl4, Akr1a1, LOC102023780, Dhcr7, Alox15b, Srd5a2, Acadsb,
Cav1, Bdh1, Gnpat, Acly, Phospho1, Hsd17b2, Hmgcr, Fads1, Pisd, Gpd1, Pik3r1, Srd5a1, Ch25h, Tafazzin, Egfr, Synj1, Hmgcs2, Sphk2, Gal3st1, Soat1, Abca1, Alox5ap, Acer1, Hadha, Pla2g2d,
Crls1, LOC102027002, Acsm2b, Acsm1, Hsd3b7, Pex13, Degs2, Apoa5, Akr1d1, Apoc3, Tamm41, Echs1, Alox12b, Plpp1, Hsd3b2, Msmo1, Ggt1, Lta4h, Hsd17b4, Aldh3a2, Sc5d, Pla2g15, Pcyt1a, Lepr, Gcdh,
Apoa1, Acox2, Hsd17b3, Hsd17b1, Gpx1, Agpat1, Ggps1, Mknk1, Ptgis, Apobec1, B4galt6, Anxa1, LOC102030124, Slc27a2, Abcd2, Pld2

Identifier: PW:0000010
Parent terms: is a classic metabolic pathway
Child terms with annotated genes: fatty acid metabolic pathway (88); sphingolipid metabolic pathway (23); isoprenoid metabolic pathway (55); glycerophospholipid metabolic pathway (56); lipoprotein metabolic pathway (19); altered lipid metabolic pathway (8); eicosanoid metabolic pathway (15); glycerolipid metabolic pathway (14)
